Protein biosynthesis > ribosome biogenesis > large ribosomal subunit (LSU) > LSU proteome > component RPL31
Cucumis sativus L., MapMan bin assignment (PLAZA 5.0)

Identifier: 17.1.2.1.32
Parent bin: Protein biosynthesis > ribosome biogenesis > large ribosomal subunit (LSU) > LSU proteome

Genes assigned to this bin (3):
- CsaV3_UNG050350
- CsaV3_2G001620
- CsaV3_1G040080
